Lysine biosynthesis - Massilia oculi
KEGG pathway mtim00300
Organism: Massilia oculi (Prokaryotes > Bacteria > Betaproteobacteria > Massilia)
Projected from a reference pathway through KEGG orthologs, so not all of it need apply to this organism.
Class: Metabolism > Amino acid metabolism

## Lysine biosynthesis, succinyl-DAP pathway, aspartate => lysine (module M00016, complete in this genome)
(1) L-Aspartate => 4-Phospho-L-aspartate. ATP + L-Aspartate <=> ADP + 4-Phospho-L-aspartate (R00480, EC 2.7.2.4). Catalysed by aspartate kinase: DIR46_03395.
(2) 4-Phospho-L-aspartate => L-Aspartate 4-semialdehyde. L-Aspartate 4-semialdehyde + Orthophosphate + NADP+ <=> 4-Phospho-L-aspartate + NADPH + H+ (R02291, EC 1.2.1.11). Catalysed by aspartate-semialdehyde dehydrogenase: asd (DIR46_20400).
(3) L-Aspartate 4-semialdehyde => (2S,4S)-4-Hydroxy-2,3,4,5-tetrahydrodipicolinate. L-Aspartate 4-semialdehyde + Pyruvate <=> (2S,4S)-4-Hydroxy-2,3,4,5-tetrahydrodipicolinate + H2O (R10147, EC 4.3.3.7). Catalysed by 4-hydroxy-tetrahydrodipicolinate synthase: DIR46_20160.
(4) (2S,4S)-4-Hydroxy-2,3,4,5-tetrahydrodipicolinate => 2,3,4,5-Tetrahydrodipicolinate. 2,3,4,5-Tetrahydrodipicolinate + NAD+ + H2O <=> (2S,4S)-4-Hydroxy-2,3,4,5-tetrahydrodipicolinate + NADH + H+ (R04198, EC 1.17.1.8). Catalysed by 4-hydroxy-tetrahydrodipicolinate reductase: DIR46_15630. Alternatively: 2,3,4,5-Tetrahydrodipicolinate + NADP+ + H2O <=> (2S,4S)-4-Hydroxy-2,3,4,5-tetrahydrodipicolinate + NADPH + H+ (R04199, EC 1.17.1.8). Catalysed by 4-hydroxy-tetrahydrodipicolinate reductase: DIR46_15630.
(5) 2,3,4,5-Tetrahydrodipicolinate => N-Succinyl-2-L-amino-6-oxoheptanedioate. Succinyl-CoA + 2,3,4,5-Tetrahydrodipicolinate + H2O <=> CoA + N-Succinyl-2-L-amino-6-oxoheptanedioate (R04365, EC 2.3.1.117). Catalysed by 2,3,4,5-tetrahydropyridine-2,6-dicarboxylate N-succinyltransferase: dapD (DIR46_21990).
(6) N-Succinyl-2-L-amino-6-oxoheptanedioate <=> N-Succinyl-LL-2,6-diaminoheptanedioate. N-Succinyl-LL-2,6-diaminoheptanedioate + 2-Oxoglutarate <=> N-Succinyl-2-L-amino-6-oxoheptanedioate + L-Glutamate (R04475, EC 2.6.1.17). Catalysed by N-succinyldiaminopimelate aminotransferase: DIR46_21995.
(7) N-Succinyl-LL-2,6-diaminoheptanedioate => LL-2,6-Diaminoheptanedioate. N-Succinyl-LL-2,6-diaminoheptanedioate + H2O <=> Succinate + LL-2,6-Diaminoheptanedioate (R02734, EC 3.5.1.18). Catalysed by succinyl-diaminopimelate desuccinylase: DIR46_21975, DIR46_08470.
(8) LL-2,6-Diaminoheptanedioate <=> meso-2,6-Diaminoheptanedioate (R02735, EC 5.1.1.7). Catalysed by diaminopimelate epimerase: DIR46_12540.
(9) meso-2,6-Diaminoheptanedioate => L-Lysine. meso-2,6-Diaminoheptanedioate <=> L-Lysine + CO2 (R00451, EC 4.1.1.20). Catalysed by diaminopimelate decarboxylase: lysA (DIR46_11700), DIR46_13125.

## Further reactions
2-Oxoadipate <=> L-2-Aminoadipate. L-2-Aminoadipate + 2-Oxoglutarate <=> 2-Oxoadipate + L-Glutamate (R01939, EC 2.6.1.39). Catalysed by 2-aminoadipate transaminase: DIR46_22040.
meso-2,6-Diaminoheptanedioate => UDP-N-acetylmuramoyl-L-alanyl-gamma-D-glutamyl-meso-2,6-diaminopimelate. ATP + UDP-N-acetylmuramoyl-L-alanyl-D-glutamate + meso-2,6-Diaminoheptanedioate <=> ADP + Orthophosphate + UDP-N-acetylmuramoyl-L-alanyl-gamma-D-glutamyl-meso-2,6-diaminopimelate (R02788, EC 6.3.2.13). Catalysed by UDP-N-acetylmuramoyl-L-alanyl-D-glutamate--2,6-diaminopimelate ligase: DIR46_08960.
UDP-N-acetylmuramoyl-L-alanyl-gamma-D-glutamyl-meso-2,6-diaminopimelate => UDP-N-acetylmuramoyl-L-alanyl-D-glutamyl-6-carboxy-L-lysyl-D-alanyl-D-alanine. ATP + UDP-N-acetylmuramoyl-L-alanyl-gamma-D-glutamyl-meso-2,6-diaminopimelate + D-Alanyl-D-alanine <=> ADP + Orthophosphate + UDP-N-acetylmuramoyl-L-alanyl-D-glutamyl-6-carboxy-L-lysyl-D-alanyl-D-alanine (R04617, EC 6.3.2.10). Catalysed by UDP-N-acetylmuramoyl-tripeptide--D-alanyl-D-alanine ligase: DIR46_08955.
L-Homoserine <=> L-Aspartate 4-semialdehyde. L-Homoserine + NAD+ <=> L-Aspartate 4-semialdehyde + NADH + H+ (R01773, EC 1.1.1.3). Catalysed by homoserine dehydrogenase: DIR46_20565.
L-Homoserine <=> L-Aspartate 4-semialdehyde. L-Homoserine + NADP+ <=> L-Aspartate 4-semialdehyde + NADPH + H+ (R01775, EC 1.1.1.3). Catalysed by homoserine dehydrogenase: DIR46_20565.

## Modules complete in this genome
Lysine biosynthesis, succinyl-DAP pathway, aspartate => lysine (M00016)
